A KEGG organism pathway
Organism: Mucilaginibacter rubeus (Prokaryotes > Bacteria > Bacteroidota > Mucilaginibacter)
Derived from the reference map by orthology, which does not show that the pathway is active here.

## Reaction sequence 1 (genes listed for only part of it)
(1) Hydroxyproline <=> cis-4-Hydroxy-D-proline (R03296, EC 5.1.1.8). Catalysed by 4-hydroxyproline epimerase: DEO27_002515.
(2) cis-4-Hydroxy-D-proline => 1-Pyrroline-4-hydroxy-2-carboxylate. Reaction R11428. No gene is listed for this step.
(3) 1-Pyrroline-4-hydroxy-2-carboxylate => 2,5-Dioxopentanoate. 1-Pyrroline-4-hydroxy-2-carboxylate + H2O <=> 2,5-Dioxopentanoate + Ammonia (R02280, EC 3.5.4.22). Catalysed by 1-pyrroline-4-hydroxy-2-carboxylate deaminase: DEO27_002510.
(4) 2,5-Dioxopentanoate => 2-Oxoglutarate. 2,5-Dioxopentanoate + NADP+ + H2O <=> 2-Oxoglutarate + NADPH + H+ (R00264, EC 1.2.1.26). Catalysed by 2,5-dioxopentanoate dehydrogenase: DEO27_002545.

## Further reactions
- L-Alanine <=> D-Alanine (R00401, EC 5.1.1.1). Catalysed by Alr-MurF fusion protein: DEO27_003935.
- D-Alanine => D-Alanyl-D-alanine. ATP + 2 D-Alanine <=> ADP + Orthophosphate + D-Alanyl-D-alanine (R01150, EC 6.3.2.4). Catalysed by D-alanine-D-alanine ligase: DEO27_010355.
- L-Aspartate <=> D-Aspartate (R00491, EC 5.1.1.13). Catalysed by aspartate racemase: DEO27_021610.
- D-Glutamine => D-Glutamate. D-Glutamine + H2O <=> D-Glutamate + Ammonia (R01579, EC 3.5.1.2). Catalysed by phosphoribosylformylglycinamidine synthase subunit PurQ / glutaminase: purQ (DEO27_020410).
- D-Glutamate => UDP-N-acetylmuramoyl-L-alanyl-D-glutamate. ATP + UDP-N-acetylmuramoyl-L-alanine + D-Glutamate <=> ADP + Orthophosphate + UDP-N-acetylmuramoyl-L-alanyl-D-glutamate (R02783, EC 6.3.2.9). Catalysed by UDP-N-acetylmuramoylalanine--D-glutamate ligase: murD (DEO27_019280).
- N-Acetyl-D-glutamate <=> N-Acetyl-L-glutamate (R13097, EC 5.1.1.25). Catalysed by L-Ala-D/L-Glu epimerase / N-acetyl-D-glutamate racemase: DEO27_005650, DEO27_028900.
- L-Glutamate <=> D-Glutamate (R00260, EC 5.1.1.3). Catalysed by glutamate racemase: murI (DEO27_018390).
- D-Phenylalanine => Phenylpyruvate. D-Phenylalanine + H2O + Quinone <=> Phenylpyruvate + Ammonia + Hydroquinone (R01374, EC 1.4.5.1). Catalysed by D-amino-acid dehydrogenase: DEO27_002520.
- LL-2,6-Diaminoheptanedioate <=> meso-2,6-Diaminoheptanedioate (R02735, EC 5.1.1.7). Catalysed by diaminopimelate epimerase: DEO27_024800.
- meso-2,6-Diaminoheptanedioate => L-Lysine. meso-2,6-Diaminoheptanedioate <=> L-Lysine + CO2 (R00451, EC 4.1.1.20). Catalysed by diaminopimelate decarboxylase: DEO27_002620, lysA (DEO27_017020).

This pathway is D-Amino acid metabolism - Mucilaginibacter rubeus.
KEGG pathway mrub00470
Class: Metabolism > Metabolism of other amino acids
